Pathway: ABC transporters - Lignipirellula cremea
KEGG pathway lcre02010
Organism: Lignipirellula cremea (Prokaryotes > Bacteria > Planctomycetota > Lignipirellula)
The steps and any description are KEGG's general ones. This genome's genes are matched to them by orthology.
Class: Environmental Information Processing > Membrane transport

The ATP-binding cassette (ABC) transporters form one of the largest known protein families, and are widespread in bacteria, archaea, and eukaryotes. They couple ATP hydrolysis to active transport of a wide variety of substrates such as ions, sugars, lipids, sterols, peptides, proteins, and drugs. The structure of a prokaryotic ABC transporter usually consists of three components; typically two integral membrane proteins each having six transmembrane segments, two peripheral proteins that bind and hydrolyze ATP, and a periplasmic (or lipoprotein) substrate-binding protein. Many of the genes for the three components form operons as in fact observed in many bacterial and archaeal genomes. On the other hand, in a typical eukaryotic ABC transporter, the membrane spanning protein and the ATP-binding protein are fused, forming a multi-domain protein with the membrane-spanning domain (MSD) and the nucleotide-binding domain (NBD).

Interactions and regulation (reference wiring, genes placed by orthology)
* Key: -> activation, -| inhibition, => induced expression, =| repressed expression, --- binding, -+- dissociation, ..> indirect effect, -/- lost interaction, ... state change.
* Orthophosphate is linked to the complex of pstB3_1/pstB/pstB3_2 + pstA_1/pstA_2 + pstC_1/pstC_2 + pstS_1/pstS_2/pstS_3 (relation type not given)
* Lipopolysaccharide is linked to the complex of tagH + tagG (relation type not given)
* Sodium cation is linked to the complex of ybhF_3/ybhF_4 + Pla8534_37880 [natB]/Pla8534_40070 [natB] (relation type not given)
* Fe3+ is linked to the complex of Pla8534_62430 [afuB] + Pla8534_10590 [afuA] (relation type not given)
* Molybdate is linked to the complex of cysA + cysW + Pla8534_37270 [modA] (relation type not given)
* Lipoprotein is linked to the complex of lolD_2/Pla8534_07120 [lolD] + lolE (relation type not given)
* Lipopolysaccharide is linked to the complex of lptB + Pla8534_50700 [lptG] + Pla8534_50350 [lptF] (relation type not given)
* Maltose/Maltodextrin is linked to sugC (relation type not given)
* Betaine/Choline/L-Proline is linked to the complex of opuCA + opuCB (relation type not given)
* Galactose oligosaccharide/Cyclomaltodextrin/Maltodextrin is linked to sugC (relation type not given)
* Melibiose/Raffinose/Isomaltotriose is linked to sugC (relation type not given)
* Mannitol/D-Sorbitol is linked to sugC (relation type not given)
* Sucrose/Maltose/alpha,alpha-Trehalose is linked to sugC (relation type not given)
* Oligopeptide is linked to the complex of oppF + oppD + oppC + dppB_2 + oppA (relation type not given)
* Cellobiose is linked to sugC (relation type not given)
* alpha-1,5-L-Arabinobiose/alpha-1,5-L-Arabinotriose/alpha-1,5-L-Arabinotetraose is linked to sugC (relation type not given)
* Chitobiose is linked to sugC (relation type not given)
* Phospholipid is linked to the complex of Pla8534_32700 [mlaF] + mlaE + Pla8534_32710 [mlaD] (relation type not given)
* D-Glucose/D-Mannose is linked to sugC (relation type not given)
* AI-2/D-Ribose/D-Xylose is linked to the complex of rbsA_1/rbsA_2 + rbsC_2 + rbsB/alsB (relation type not given)
* Cobalt ion is linked to the complex of cbiO + nikMN (relation type not given)
* Nickel is linked to the complex of cbiO + nikMN (relation type not given)

Genes
* Pla8534_37270: Putative binding protein precursor [K02020]
* cysW (Pla8534_37260): Sulfate transport system permease protein CysW [K02018]
* cysA (Pla8534_58580): Sulfate/thiosulfate import ATP-binding protein CysA [K02017; EC 7.3.2.5]
* Pla8534_10590: putative binding protein component of ABC iron transporter precursor [K02012]
* Pla8534_62430: putrescine transporter subunit: membrane component of ABC superfamily protein [K02011]
* opuCB (Pla8534_16610): Glycine betaine/carnitine/choline transport system permease protein OpuCB [K05845, K05846]
* opuCA (Pla8534_16600): Glycine betaine/carnitine/choline transport ATP-binding protein OpuCA [K05847; EC 7.6.2.9]
* sugC (Pla8534_20150): Trehalose import ATP-binding protein SugC [K10112; EC 7.5.2.-]
* Pla8534_32710: mce related protein [K02067]
* mlaE (Pla8534_32690): ABC transport permease subunit MlaE [K02066]
* Pla8534_32700: putative ABC transporter ATP-binding protein [K02065]
* rbsB (Pla8534_42090): D-ribose-binding periplasmic protein precursor [K10439]
* alsB (Pla8534_50890): D-allose-binding periplasmic protein precursor [K10439]
* rbsC_2 (Pla8534_42100): Ribose transport system permease protein RbsC [K10440]
* rbsA_1 (Pla8534_38100): Ribose import ATP-binding protein RbsA [K10441; EC 7.5.2.7]
* rbsA_2 (Pla8534_50880): Ribose import ATP-binding protein RbsA [K10441; EC 7.5.2.7]
* pstS_1 (Pla8534_16850): Phosphate-binding protein PstS precursor [K02040]
* pstS_2 (Pla8534_55120): Phosphate-binding protein PstS precursor [K02040]
* pstS_3 (Pla8534_60710): Phosphate-binding protein PstS precursor [K02040]
* pstC_1 (Pla8534_16840): Phosphate transport system permease protein PstC [K02037]
* pstC_2 (Pla8534_60720): Phosphate transport system permease protein PstC [K02037]
* pstA_1 (Pla8534_16830): Phosphate transport system permease protein PstA [K02038]
* pstA_2 (Pla8534_60730): Phosphate transport system permease protein PstA [K02038]
* pstB3_1 (Pla8534_16820): Phosphate import ATP-binding protein PstB 3 [K02036; EC 7.3.2.1]
* pstB (Pla8534_54850): Phosphate import ATP-binding protein PstB [K02036; EC 7.3.2.1]
* pstB3_2 (Pla8534_60740): Phosphate import ATP-binding protein PstB 3 [K02036; EC 7.3.2.1]
* oppA (Pla8534_47210): Oligopeptide-binding protein OppA precursor [K15580]
* dppB_2 (Pla8534_47200): Dipeptide transport system permease protein DppB [K15581]
* oppC (Pla8534_47190): Oligopeptide transport system permease protein OppC [K15582]
* oppD (Pla8534_47180): Oligopeptide transport ATP-binding protein OppD [K15583]
* oppF (Pla8534_52850): Oligopeptide transport ATP-binding protein OppF [K10823]
* nikMN (Pla8534_70860): Fused nickel transport protein NikMN [K02007]
* cbiO (Pla8534_70870): Cobalt import ATP-binding protein CbiO [K02006, K02008]
* tagG (Pla8534_02850): Teichoic acid translocation permease protein TagG [K09690]
* tagH (Pla8534_02860): Teichoic acids export ATP-binding protein TagH [K09691; EC 7.5.2.14]
* Pla8534_37880: ABC-2 family transporter protein [K09696]
* Pla8534_40070: ABC-2 family transporter protein [K09696]
* ybhF_3 (Pla8534_37890): putative ABC transporter ATP-binding protein YbhF [K09697; EC 7.2.2.4]
* ybhF_4 (Pla8534_40060): putative ABC transporter ATP-binding protein YbhF [K09697; EC 7.2.2.4]
* lolE (Pla8534_07130): Lipoprotein-releasing system transmembrane protein LolE [K09808]
* Pla8534_07120: P-loop containing nucleoside triphosphate hydrolase [K09810; EC 7.6.2.-]
* lolD_2 (Pla8534_31230): Lipoprotein-releasing system ATP-binding protein LolD [K09810; EC 7.6.2.-]
* Pla8534_50350: putative permease YjgP/YjgQ family protein [K07091]
* Pla8534_50700: putative permease YjgP/YjgQ family protein [K11720]
* lptB (Pla8534_07810): Lipopolysaccharide export system ATP-binding protein LptB [K06861; EC 7.5.2.5]
* Pla8534_57400: Putative multidrug export ATP-binding/permease protein [K11085; EC 7.5.2.6]
